ecModel (Yeast-Species-GEMs, ec_Naumovozyma_castellii_GEM): Fatty acid metabolism
Organism: Naumovozyma castellii
132 reactions and 19 genes.

- 3-oxooctadecanoyl-CoA + CoA → acetyl-CoA + palmitoyl-CoA in the peroxisome. acetyl-CoA C-acyltransferase (palmitoyl-CoA) (EC 2.3.1.16), encoded by POT1 [Naumovozyma_castellii@Seq_3382].
- oxygen + palmitoyl-CoA → hexadec-2-enoyl-CoA + hydrogen peroxide in the peroxisome. acyl-CoA oxidase (hexadecanoyl-CoA) (EC 1.3.3.6), encoded by POX1 [G0VF68_NAUCC].
- AMP + diphosphate + palmitoyl-CoA → ATP + CoA + palmitate in the peroxisome. fatty-acid--CoA ligase (hexadecanoate) (reversible) (EC 6.2.1.3), encoded by FAA2 [G0VFK7_NAUCC].
- ATP + CoA + palmitate → AMP + diphosphate + palmitoyl-CoA in the peroxisome. fatty-acid--CoA ligase (hexadecanoate) (EC 6.2.1.3), encoded by FAA2 [G0VFK7_NAUCC].
- 3-oxohexacosanoyl-CoA + CoA → acetyl-CoA + tetracosanoyl-CoA in the peroxisome. acetyl-CoA C-acyltransferase (tetracosanoyl-CoA) (EC 2.3.1.16), encoded by POT1 [Naumovozyma_castellii@Seq_3382].
- oxygen + tetracosanoyl-CoA → hydrogen peroxide + trans-tetracos-2-enoyl-CoA in the peroxisome. acyl-CoA oxidase (tetracosanoyl-CoA) (EC 1.3.3.6), encoded by POX1 [G0VF68_NAUCC].
- 3-oxopalmitoyl-CoA + CoA → acetyl-CoA + myristoyl-CoA in the peroxisome. acetyl-CoA C-acyltransferase (myristoyl-CoA) (EC 2.3.1.16), encoded by POT1 [Naumovozyma_castellii@Seq_3382].
- myristoyl-CoA + oxygen → hydrogen peroxide + trans-tetradec-2-enoyl-CoA in the peroxisome. acyl-CoA oxidase (tetradecanoyl-CoA) (EC 1.3.3.6), encoded by POX1 [G0VF68_NAUCC].
- AMP + diphosphate + myristoyl-CoA → ATP + CoA + myristate in the peroxisome. fatty-acid--CoA ligase (tetradecanoate) (reversible) (EC 6.2.1.3), encoded by FAA2 [G0VFK7_NAUCC].
- ATP + CoA + myristate → AMP + diphosphate + myristoyl-CoA in the peroxisome. fatty-acid--CoA ligase (tetradecanoate) (EC 6.2.1.3), encoded by FAA2 [G0VFK7_NAUCC].
- 3-oxotetradecanoyl-CoA + CoA → acetyl-CoA + lauroyl-CoA in the peroxisome. acetyl-CoA C-acyltransferase (lauroyl-CoA) (EC 2.3.1.16), encoded by POT1 [Naumovozyma_castellii@Seq_3382].
- lauroyl-CoA + oxygen → hydrogen peroxide + trans-dodec-2-enoyl-CoA in the peroxisome. acyl-CoA oxidase (dodecanoyl-CoA) (EC 1.3.3.6), encoded by POX1 [G0VF68_NAUCC].
- AMP + diphosphate + lauroyl-CoA → ATP + CoA + laurate in the peroxisome. fatty-acid--CoA ligase (dodecanoate) (reversible) (EC 6.2.1.3), encoded by FAA2 [G0VFK7_NAUCC].
- ATP + CoA + laurate → AMP + diphosphate + lauroyl-CoA in the peroxisome. fatty-acid--CoA ligase (dodecanoate) (EC 6.2.1.3), encoded by FAA2 [G0VFK7_NAUCC].
- 3-oxodecanoyl-CoA + CoA → acetyl-CoA + octanoyl-CoA in the peroxisome. acetyl-CoA C-acyltransferase (octanoyl-CoA) (EC 2.3.1.16), encoded by POT1 [Naumovozyma_castellii@Seq_3382].
- octanoyl-CoA + oxygen → hydrogen peroxide + trans-oct-2-enoyl-CoA in the peroxisome. acyl-CoA oxidase (octanoyl-CoA) (EC 1.3.3.6), encoded by POX1 [G0VF68_NAUCC].
- AMP + diphosphate + octanoyl-CoA → ATP + CoA + octanoate in the peroxisome. fatty-acid--CoA ligase (octanoate) (reversible) (EC 6.2.1.3), encoded by FAA2 [G0VFK7_NAUCC].
- ATP + CoA + octanoate → AMP + diphosphate + octanoyl-CoA in the peroxisome. fatty-acid--CoA ligase (octanoate) (EC 6.2.1.3), encoded by FAA2 [G0VFK7_NAUCC].
- 3-oxolauroyl-CoA + CoA → acetyl-CoA + decanoyl-CoA in the peroxisome. acetyl-CoA C-acyltransferase (decanoyl-CoA) (EC 2.3.1.16), encoded by POT1 [Naumovozyma_castellii@Seq_3382].
- decanoyl-CoA + oxygen → hydrogen peroxide + trans-dec-2-enoyl-CoA in the peroxisome. acyl-CoA oxidase (decanoyl-CoA) (EC 1.3.3.6), encoded by POX1 [G0VF68_NAUCC].
- AMP + decanoyl-CoA + diphosphate → ATP + CoA + decanoate in the peroxisome. fatty-acid--CoA ligase (decanoate) (reversible) (EC 6.2.1.3), encoded by FAA2 [G0VFK7_NAUCC].
- ATP + CoA + decanoate → AMP + decanoyl-CoA + diphosphate in the peroxisome. fatty-acid--CoA ligase (decanoate) (EC 6.2.1.3), encoded by FAA2 [G0VFK7_NAUCC].
- hexacosanoyl-CoA + oxygen → hydrogen peroxide + trans-hexacos-2-enoyl-CoA in the peroxisome. acyl-CoA oxidase (hexacosanoyl-CoA) (EC 1.3.3.6), encoded by POX1 [G0VF68_NAUCC].
- H+ + NADPH + acetoacetyl-ACP → NADP(+) + 3-hydroxybutanoyl-ACP in the mitochondrion. 3-oxoacyl-ACP reductase (3-hydroxybutanoyl-ACP) (EC 1.1.1.100), encoded by OAR1 [G0VJC7_NAUCC].
- H+ + NADPH + 3-oxo-hexanoyl-ACP → NADP(+) + 3-hydroxyhexanoyl-ACP in the mitochondrion. 3-oxoacyl-ACP reductase (3-hydroxyhexanoyl-ACP) (EC 1.1.1.100), encoded by OAR1 [G0VJC7_NAUCC].
- H+ + NADPH + 3-oxo-octanoyl-ACP → NADP(+) + 3-hydroxyoctanoyl-ACP in the mitochondrion. 3-oxoacyl-ACP reductase (3-hydroxyoctanoyl-ACP) (EC 1.1.1.100), encoded by OAR1 [G0VJC7_NAUCC].
- H+ + NADPH + trans-but-2-enoyl-ACP → NADP(+) + butanoyl-ACP in the mitochondrion. enoyl-ACP reductase (butanoyl-ACP) (EC 1.3.1.104), encoded by ETR1 [G0V7Y8_NAUCC].
- H+ + NADPH + trans-hex-2-enoyl-ACP → NADP(+) + hexanoyl-ACP in the mitochondrion. enoyl-ACP reductase (hexanoyl-ACP) (EC 1.3.1.104), encoded by ETR1 [G0V7Y8_NAUCC].
- H+ + NADPH + trans-oct-2-enoyl-ACP → NADP(+) + octanoyl-ACP in the mitochondrion. enoyl-ACP reductase (octanoyl-ACP) (EC 1.3.1.104), encoded by ETR1 [G0V7Y8_NAUCC].
- CoA + acetoacetyl-CoA → 2 acetyl-CoA in the peroxisome. acetyl-CoA C-acyltransferase (acetyl-CoA) (EC 2.3.1.16), encoded by POT1 [Naumovozyma_castellii@Seq_3382].
- CoA + 3-oxohexanoyl-CoA → acetyl-CoA + butanoyl-CoA in the peroxisome. acetyl-CoA C-acyltransferase (butanoyl-CoA) (EC 2.3.1.16), encoded by POT1 [Naumovozyma_castellii@Seq_3382].
- oxygen + butanoyl-CoA → hydrogen peroxide + but-2-enoyl-CoA in the peroxisome. acyl-CoA oxidase (butanoyl-CoA) (EC 1.3.3.6), encoded by POX1 [G0VF68_NAUCC].
- CoA + 3-oxooctanoyl-CoA → acetyl-CoA + hexanoyl-CoA in the peroxisome. acetyl-CoA C-acyltransferase (hexanoyl-CoA) (EC 2.3.1.16), encoded by POT1 [Naumovozyma_castellii@Seq_3382].
- oxygen + hexanoyl-CoA → hydrogen peroxide + trans-hex-2-enoyl-CoA in the peroxisome. acyl-CoA oxidase (hexanoyl-CoA) (EC 1.3.3.6), encoded by POX1 [G0VF68_NAUCC].
- CoA + 3-oxoicosanoyl-CoA → acetyl-CoA + stearoyl-CoA in the peroxisome. acetyl-CoA C-acyltransferase (stearoyl-CoA) (EC 2.3.1.16), encoded by POT1 [Naumovozyma_castellii@Seq_3382].
- oxygen + stearoyl-CoA → hydrogen peroxide + trans-octadec-2-enoyl-CoA in the peroxisome. acyl-CoA oxidase (octadecanoyl-CoA) (EC 1.3.3.6), encoded by POX1 [G0VF68_NAUCC].
- AMP + diphosphate + stearoyl-CoA → ATP + CoA + stearate in the peroxisome. fatty-acid--CoA ligase (octadecanoate), peroxisome (reversible) (EC 6.2.1.3), encoded by FAA2 [G0VFK7_NAUCC].
- ATP + CoA + stearate → AMP + diphosphate + stearoyl-CoA in the peroxisome. fatty-acid--CoA ligase (octadecanoate), peroxisome (EC 6.2.1.3), encoded by FAA2 [G0VFK7_NAUCC].
- CoA + 3-oxodocosanoyl-CoA → acetyl-CoA + icosanoyl-CoA in the peroxisome. acetyl-CoA C-acyltransferase (icosanoyl-CoA) (EC 2.3.1.16), encoded by POT1 [Naumovozyma_castellii@Seq_3382].
- oxygen + icosanoyl-CoA → hydrogen peroxide + trans-icos-2-enoyl-CoA in the peroxisome. acyl-CoA oxidase (icosanoyl-CoA) (EC 1.3.3.6), encoded by POX1 [G0VF68_NAUCC].
- CoA + 3-oxotetracosanoyl-CoA → acetyl-CoA + docosanoyl-CoA in the peroxisome. acetyl-CoA C-acyltransferase (docosanoyl-CoA) (EC 2.3.1.16), encoded by POT1 [Naumovozyma_castellii@Seq_3382].
- oxygen + docosanoyl-CoA → hydrogen peroxide + trans-docos-2-enoyl-CoA in the peroxisome. acyl-CoA oxidase (docosanoyl-CoA) (EC 1.3.3.6), encoded by POX1 [G0VF68_NAUCC].
- CoA + 3-oxo-cis-hexadec-9-enoyl-CoA → acetyl-CoA + cis-tetradec-7-enoyl-CoA in the peroxisome. acetyl-CoA C-acyltransferase (cis-tetradec-7-enoyl-CoA) (EC 2.3.1.16), encoded by POT1 [Naumovozyma_castellii@Seq_3382].
- oxygen + cis-tetradec-7-enoyl-CoA → hydrogen peroxide + trans-2,cis-7-tetradecadienoyl-CoA in the peroxisome. acyl-CoA oxidase (cis-tetradec-7-enoyl-CoA) (EC 1.3.3.6), encoded by POX1 [G0VF68_NAUCC].
- CoA + 3-oxo-cis-tetradec-7-enoyl-CoA → acetyl-CoA + cis-dodec-5-enoyl-CoA in the peroxisome. acetyl-CoA C-acyltransferase (cis-dodec-5-enoyl-CoA) (EC 2.3.1.16), encoded by POT1 [Naumovozyma_castellii@Seq_3382].
- oxygen + cis-dodec-5-enoyl-CoA → hydrogen peroxide + trans-2,cis-5-dodecadienoyl-CoA in the peroxisome. acyl-CoA oxidase (cis-dodec-5-enoyl-CoA) (EC 1.3.3.6), encoded by POX1 [G0VF68_NAUCC].
- CoA + 3-oxo-cis-dodec-5-enoyl-CoA → acetyl-CoA + cis-dec-3-enoyl-CoA in the peroxisome. acetyl-CoA C-acyltransferase (cis-dec-3-enoyl-CoA) (EC 2.3.1.16), encoded by POT1 [Naumovozyma_castellii@Seq_3382].
- CoA + 3-oxo-cis-octadec-9-enoyl-CoA → acetyl-CoA + cis-hexadec-7-enoyl-CoA in the peroxisome. acetyl-CoA C-acyltransferase (cis-hexadec-7-enoyl-CoA) (EC 2.3.1.16), encoded by POT1 [Naumovozyma_castellii@Seq_3382].
- oxygen + cis-hexadec-7-enoyl-CoA → hydrogen peroxide + trans-2,cis-7-hexadecadienoyl-CoA in the peroxisome. acyl-CoA oxidase (cis-hexadec-7-enoyl-CoA) (EC 1.3.3.6), encoded by POX1 [G0VF68_NAUCC].
- CoA + 3-oxo-cis-hexadec-7-enoyl-CoA → acetyl-CoA + cis-tetradec-5-enoyl-CoA in the peroxisome. acetyl-CoA C-acyltransferase (cis-tetradec-5-enoyl-CoA) (EC 2.3.1.16), encoded by POT1 [Naumovozyma_castellii@Seq_3382].
- oxygen + cis-tetradec-5-enoyl-CoA → hydrogen peroxide + trans-2,cis-5-tetradecadienoyl-CoA in the peroxisome. acyl-CoA oxidase (cis-tetradec-5-enoyl-CoA) (EC 1.3.3.6), encoded by POX1 [G0VF68_NAUCC].
- CoA + 3-oxo-cis-tetradec-5-enoyl-CoA → acetyl-CoA + cis-dodec-3-enoyl-CoA in the peroxisome. acetyl-CoA C-acyltransferase (cis-dodec-3-enoyl-CoA) (EC 2.3.1.16), encoded by POT1 [Naumovozyma_castellii@Seq_3382].
- 2 acetyl-CoA → acetoacetyl-CoA + CoA in the cytoplasm. acetyl-CoA C-acetyltransferase (EC 2.3.1.9), encoded by ERG10 [G0VCN0_NAUCC].
- acetoacetyl-CoA + CoA → 2 acetyl-CoA in the cytoplasm. acetyl-CoA C-acetyltransferase (reversible) (EC 2.3.1.9), encoded by ERG10 [G0VCN0_NAUCC].
- acetyl-CoA + ATP + bicarbonate → ADP + H+ + malonyl-CoA + phosphate in the cytoplasm. acetyl-CoA carboxylase, reaction (EC 6.3.4.14), encoded by BPL1 [G0V900_NAUCC] and NCAS0D04380 [G0VEM8_NAUCC].
- acetyl-CoA + 21 H+ + 7 malonyl-CoA + 14 NADPH + 2.3148e-06 prot_G0VHX9 + 2.3148e-06 prot_G0VKV9 → 7 CO2 + 7 CoA + 7 H2O + 14 NADP(+) + palmitoyl-CoA in the cytoplasm. fatty-acyl-CoA synthase (n-C16:0CoA) (No1), encoded by FAS1 [G0VKV9_NAUCC] and FAS2 [G0VHX9_NAUCC].
- acetyl-CoA + 24 H+ + 8 malonyl-CoA + 16 NADPH + 2.3148e-06 prot_G0VHX9 + 2.3148e-06 prot_G0VKV9 → 8 CO2 + 8 CoA + 8 H2O + 16 NADP(+) + stearoyl-CoA in the cytoplasm. fatty-acyl-CoA synthase (n-C18:0CoA) (No1), encoded by FAS1 [G0VKV9_NAUCC] and FAS2 [G0VHX9_NAUCC].
- 2 acetyl-CoA → acetoacetyl-CoA + CoA in the mitochondrion. acetyl-CoA C-acetyltransferase (EC 2.3.1.9), encoded by ERG10 [G0VCN0_NAUCC].
- acetoacetyl-CoA + CoA → 2 acetyl-CoA in the mitochondrion. acetyl-CoA C-acetyltransferase (reversible) (EC 2.3.1.9), encoded by ERG10 [G0VCN0_NAUCC].
- acetyl-CoA + ATP + bicarbonate → ADP + H+ + malonyl-CoA + phosphate in the mitochondrion. acetyl-Coa carboxylase (EC 6.3.4.14, 6.4.1.2), encoded by HFA1 [YMR207C].
- H+ + NADPH + trans-tetradec-2-enoyl-CoA → myristoyl-CoA + NADP(+) in the endoplasmic reticulum membrane. trans-2-enoyl-CoA reductase (n-C14:0CoA) (EC 1.3.1.93), encoded by TSC13 [G0VK22_NAUCC].
- myristoyl-CoA + AMP + diphosphate → CoA + ATP + myristate in the endoplasmic reticulum membrane. fatty-acid--CoA ligase (tetradecanoate), ER membrane (reversible) (EC 6.2.1.3), encoded by FAA4 [YMR246W] or FAA1 [Naumovozyma_castellii@Seq_2003].
- CoA + ATP + myristate → myristoyl-CoA + AMP + diphosphate in the endoplasmic reticulum membrane. fatty-acid--CoA ligase (tetradecanoate), ER membrane (EC 6.2.1.3), encoded by FAA4 [YMR246W] or FAA1 [Naumovozyma_castellii@Seq_2003].
- H+ + NADPH + trans-hexadec-2-enoyl-CoA → palmitoyl-CoA + NADP(+) in the endoplasmic reticulum membrane. trans-2-enoyl-CoA reductase (n-C16:0CoA) (EC 1.3.1.93), encoded by TSC13 [G0VK22_NAUCC].
- palmitoyl-CoA + AMP + diphosphate → CoA + ATP + palmitate in the endoplasmic reticulum membrane. fatty-acid--CoA ligase (hexadecanoate), ER membrane (reversible) (EC 6.2.1.3), encoded by FAA4 [YMR246W] or FAA1 [Naumovozyma_castellii@Seq_2003].
- CoA + ATP + palmitate → palmitoyl-CoA + AMP + diphosphate in the endoplasmic reticulum membrane. fatty-acid--CoA ligase (hexadecanoate), ER membrane (EC 6.2.1.3), encoded by FAA4 [YMR246W] or FAA1 [Naumovozyma_castellii@Seq_2003].
- malonyl-CoA [endoplasmic reticulum membrane] + H+ [endoplasmic reticulum membrane] + palmitoyl-CoA [endoplasmic reticulum membrane] + 3.8052e-05 prot_G0VAQ8 [cytoplasm] → CO2 [endoplasmic reticulum membrane] + CoA [endoplasmic reticulum membrane] + 3-oxooctadecanoyl-CoA [endoplasmic reticulum membrane]. elongase II (3-oxooctadecanoyl-CoA) (No1), encoded by ELO2 [G0VAQ8_NAUCC].
- H+ [endoplasmic reticulum membrane] + palmitoyl-CoA [endoplasmic reticulum membrane] + oxygen [endoplasmic reticulum membrane] + NADH [endoplasmic reticulum membrane] + 0.00055556 prot_G0VEB5 [cytoplasm] → 2 H2O [endoplasmic reticulum membrane] + palmitoleoyl-CoA(4-) [endoplasmic reticulum membrane] + NAD [endoplasmic reticulum membrane]. palmitoyl-CoA desaturase (n-C16:0CoA -> n-C16:1CoA), ER membrane (No1), encoded by OLE1 [G0VEB5_NAUCC].
- palmitoleoyl-CoA(4-) + AMP + diphosphate → CoA + ATP + palmitoleate in the endoplasmic reticulum membrane. fatty-acid--CoA ligase (hexadecenoate), ER membrane (reversible) (EC 6.2.1.3), encoded by FAA4 [YMR246W] or FAA1 [Naumovozyma_castellii@Seq_2003].
- CoA + ATP + palmitoleate → palmitoleoyl-CoA(4-) + AMP + diphosphate in the endoplasmic reticulum membrane. fatty-acid--CoA ligase (hexadecenoate), ER membrane (EC 6.2.1.3), encoded by FAA4 [YMR246W] or FAA1 [Naumovozyma_castellii@Seq_2003].
- H+ + NADPH + trans-octadec-2-enoyl-CoA → stearoyl-CoA + NADP(+) in the endoplasmic reticulum membrane. trans-2-enoyl-CoA reductase (n-C18:0CoA) (EC 1.3.1.93), encoded by TSC13 [G0VK22_NAUCC].
- stearoyl-CoA + AMP + diphosphate → CoA + ATP + stearate in the endoplasmic reticulum membrane. fatty-acid--CoA ligase (octadecanoate), ER membrane (reversible) (EC 6.2.1.3), encoded by FAA4 [YMR246W] or FAA1 [Naumovozyma_castellii@Seq_2003].
- CoA + ATP + stearate → stearoyl-CoA + AMP + diphosphate in the endoplasmic reticulum membrane. fatty-acid--CoA ligase (octadecanoate), ER membrane (EC 6.2.1.3), encoded by FAA4 [YMR246W] or FAA1 [Naumovozyma_castellii@Seq_2003].
- malonyl-CoA + H+ + stearoyl-CoA → pmet_r_2157 in the endoplasmic reticulum membrane. elongase II or III (3-oxoicosanoyl-CoA) (arm), encoded by ELO2 [G0VAQ8_NAUCC] or NCAS0A02340 [G0V5Q4_NAUCC].
- 3.8052e-05 prot_G0VAQ8 [cytoplasm] + pmet_r_2157 [endoplasmic reticulum membrane] → CO2 [endoplasmic reticulum membrane] + CoA [endoplasmic reticulum membrane] + 3-oxoicosanoyl-CoA [endoplasmic reticulum membrane]. elongase II or III (3-oxoicosanoyl-CoA) (No1), encoded by ELO2 [G0VAQ8_NAUCC].
- pmet_r_2157 [endoplasmic reticulum membrane] + 3.8052e-05 prot_G0V5Q4 [cytoplasm] → CO2 [endoplasmic reticulum membrane] + CoA [endoplasmic reticulum membrane] + 3-oxoicosanoyl-CoA [endoplasmic reticulum membrane]. elongase II or III (3-oxoicosanoyl-CoA) (No2), encoded by NCAS0A02340 [G0V5Q4_NAUCC].
- H+ [endoplasmic reticulum membrane] + stearoyl-CoA [endoplasmic reticulum membrane] + oxygen [endoplasmic reticulum membrane] + NADH [endoplasmic reticulum membrane] + 0.00079365 prot_G0VEB5 [cytoplasm] → 2 H2O [endoplasmic reticulum membrane] + NAD [endoplasmic reticulum membrane] + oleoyl-CoA [endoplasmic reticulum membrane]. stearoyl-CoA desaturase (n-C18:0CoA -> n-C18:1CoA), ER membrane (No1), encoded by OLE1 [G0VEB5_NAUCC].
- oleoyl-CoA + AMP + diphosphate → CoA + ATP + oleate in the endoplasmic reticulum membrane. fatty-acid--CoA ligase (octadecenoate), ER membrane (reversible) (EC 6.2.1.3), encoded by FAA4 [YMR246W] or FAA1 [Naumovozyma_castellii@Seq_2003].
- CoA + ATP + oleate → oleoyl-CoA + AMP + diphosphate in the endoplasmic reticulum membrane. fatty-acid--CoA ligase (octadecenoate), ER membrane (EC 6.2.1.3), encoded by FAA4 [YMR246W] or FAA1 [Naumovozyma_castellii@Seq_2003].
- H+ + NADPH + trans-icos-2-enoyl-CoA → icosanoyl-CoA + NADP(+) in the endoplasmic reticulum membrane. trans-2-enoyl-CoA reductase (n-C20:0CoA) (EC 1.3.1.93), encoded by TSC13 [G0VK22_NAUCC].
- malonyl-CoA + H+ + icosanoyl-CoA → pmet_r_2158 in the endoplasmic reticulum membrane. elongase II or III (3-oxodocosanoyl-CoA) (arm), encoded by ELO2 [G0VAQ8_NAUCC] or NCAS0A02340 [G0V5Q4_NAUCC].
- 3.8052e-05 prot_G0VAQ8 [cytoplasm] + pmet_r_2158 [endoplasmic reticulum membrane] → CO2 [endoplasmic reticulum membrane] + CoA [endoplasmic reticulum membrane] + 3-oxodocosanoyl-CoA [endoplasmic reticulum membrane]. elongase II or III (3-oxodocosanoyl-CoA) (No1), encoded by ELO2 [G0VAQ8_NAUCC].
- 3.8052e-05 prot_G0V5Q4 [cytoplasm] + pmet_r_2158 [endoplasmic reticulum membrane] → CO2 [endoplasmic reticulum membrane] + CoA [endoplasmic reticulum membrane] + 3-oxodocosanoyl-CoA [endoplasmic reticulum membrane]. elongase II or III (3-oxodocosanoyl-CoA) (No2), encoded by NCAS0A02340 [G0V5Q4_NAUCC].
- H+ + NADPH + trans-docos-2-enoyl-CoA → docosanoyl-CoA + NADP(+) in the endoplasmic reticulum membrane. trans-2-enoyl-CoA reductase (n-C22:0CoA) (EC 1.3.1.93), encoded by TSC13 [G0VK22_NAUCC].
- malonyl-CoA + H+ + docosanoyl-CoA → pmet_r_2159 in the endoplasmic reticulum membrane. elongase II or III (3-oxotetracosanoyl-CoA) (arm), encoded by ELO2 [G0VAQ8_NAUCC] or NCAS0A02340 [G0V5Q4_NAUCC].
- 3.8052e-05 prot_G0VAQ8 [cytoplasm] + pmet_r_2159 [endoplasmic reticulum membrane] → CO2 [endoplasmic reticulum membrane] + CoA [endoplasmic reticulum membrane] + 3-oxotetracosanoyl-CoA [endoplasmic reticulum membrane]. elongase II or III (3-oxotetracosanoyl-CoA) (No1), encoded by ELO2 [G0VAQ8_NAUCC].
- 3.8052e-05 prot_G0V5Q4 [cytoplasm] + pmet_r_2159 [endoplasmic reticulum membrane] → CO2 [endoplasmic reticulum membrane] + CoA [endoplasmic reticulum membrane] + 3-oxotetracosanoyl-CoA [endoplasmic reticulum membrane]. elongase II or III (3-oxotetracosanoyl-CoA) (No2), encoded by NCAS0A02340 [G0V5Q4_NAUCC].
- H+ + NADPH + trans-tetracos-2-enoyl-CoA → tetracosanoyl-CoA + NADP(+) in the endoplasmic reticulum membrane. trans-2-enoyl-CoA reductase (n-C24:0CoA) (EC 1.3.1.93), encoded by TSC13 [G0VK22_NAUCC].
- malonyl-CoA [endoplasmic reticulum membrane] + H+ [endoplasmic reticulum membrane] + tetracosanoyl-CoA [endoplasmic reticulum membrane] + 3.8052e-05 prot_G0V5Q4 [cytoplasm] → CO2 [endoplasmic reticulum membrane] + CoA [endoplasmic reticulum membrane] + 3-oxohexacosanoyl-CoA [endoplasmic reticulum membrane]. elongase III (3-oxohexacosanoyl-CoA) (No1), encoded by NCAS0A02340 [G0V5Q4_NAUCC].
- H+ + NADPH + trans-hexacos-2-enoyl-CoA → NADP(+) + hexacosanoyl-CoA in the endoplasmic reticulum membrane. trans-2-enoyl-CoA reductase (n-C26:0CoA) (EC 1.3.1.93), encoded by TSC13 [G0VK22_NAUCC].
- CoA + ATP + laurate → lauroyl-CoA + AMP + diphosphate in the endoplasmic reticulum membrane. fatty-acid--CoA ligase (dodecanoate), ER membrane (EC 6.2.1.3), encoded by FAA1 [Naumovozyma_castellii@Seq_2003].
- lauroyl-CoA + AMP + diphosphate → CoA + ATP + laurate in the endoplasmic reticulum membrane. fatty-acid--CoA ligase (dodecanoate), ER membrane (reversible) (EC 6.2.1.3), encoded by FAA1 [Naumovozyma_castellii@Seq_2003].
- CoA + ATP + laurate → diphosphate + AMP + lauroyl-CoA in the lipid particle. fatty-acid--CoA ligase (dodecanoate), lipid particle (EC 6.2.1.3), encoded by FAA1 [Naumovozyma_castellii@Seq_2003].
- diphosphate + AMP + lauroyl-CoA → CoA + ATP + laurate in the lipid particle. fatty-acid--CoA ligase (dodecanoate), lipid particle (reversible) (EC 6.2.1.3), encoded by FAA1 [Naumovozyma_castellii@Seq_2003].
- CoA + ATP + myristate → diphosphate + AMP + myristoyl-CoA in the lipid particle. fatty-acid--CoA ligase (tetradecanoate), lipid particle (EC 6.2.1.3), encoded by FAA4 [YMR246W] or FAA1 [Naumovozyma_castellii@Seq_2003].
- diphosphate + AMP + myristoyl-CoA → CoA + ATP + myristate in the lipid particle. fatty-acid--CoA ligase (tetradecanoate), lipid particle (reversible) (EC 6.2.1.3), encoded by FAA4 [YMR246W] or FAA1 [Naumovozyma_castellii@Seq_2003].
- CoA + ATP + palmitate → diphosphate + AMP + palmitoyl-CoA in the lipid particle. fatty-acid--CoA ligase (hexadecanoate), lipid particle (EC 6.2.1.3), encoded by FAA4 [YMR246W] or FAA1 [Naumovozyma_castellii@Seq_2003].
- diphosphate + AMP + palmitoyl-CoA → CoA + ATP + palmitate in the lipid particle. fatty-acid--CoA ligase (hexadecanoate), lipid particle (reversible) (EC 6.2.1.3), encoded by FAA4 [YMR246W] or FAA1 [Naumovozyma_castellii@Seq_2003].
- CoA + ATP + palmitoleate → diphosphate + AMP + palmitoleoyl-CoA(4-) in the lipid particle. fatty-acid--CoA ligase (hexadecenoate), lipid particle (EC 6.2.1.3), encoded by FAA4 [YMR246W] or FAA1 [Naumovozyma_castellii@Seq_2003].
- diphosphate + AMP + palmitoleoyl-CoA(4-) → CoA + ATP + palmitoleate in the lipid particle. fatty-acid--CoA ligase (hexadecenoate), lipid particle (reversible) (EC 6.2.1.3), encoded by FAA4 [YMR246W] or FAA1 [Naumovozyma_castellii@Seq_2003].
- CoA + ATP + stearate → diphosphate + AMP + stearoyl-CoA in the lipid particle. fatty-acid--CoA ligase (octadecanoate), lipid particle (EC 6.2.1.3), encoded by FAA4 [YMR246W] or FAA1 [Naumovozyma_castellii@Seq_2003].
- diphosphate + AMP + stearoyl-CoA → CoA + ATP + stearate in the lipid particle. fatty-acid--CoA ligase (octadecanoate), lipid particle (reversible) (EC 6.2.1.3), encoded by FAA4 [YMR246W] or FAA1 [Naumovozyma_castellii@Seq_2003].
- CoA + ATP + oleate → diphosphate + AMP + oleoyl-CoA in the lipid particle. fatty-acid--CoA ligase (octadecenoate), lipid particle (EC 6.2.1.3), encoded by FAA4 [YMR246W] or FAA1 [Naumovozyma_castellii@Seq_2003].
- diphosphate + AMP + oleoyl-CoA → CoA + ATP + oleate in the lipid particle. fatty-acid--CoA ligase (octadecenoate), lipid particle (reversible) (EC 6.2.1.3), encoded by FAA4 [YMR246W] or FAA1 [Naumovozyma_castellii@Seq_2003].
- ATP + CoA + palmitoleate → AMP + diphosphate + palmitoleoyl-CoA(4-) in the peroxisome. fatty-acid--CoA ligase (hexadecenoate), peroxisome (EC 6.2.1.3), encoded by FAA2 [G0VFK7_NAUCC].
- oxygen + palmitoleoyl-CoA(4-) → hydrogen peroxide + trans-2,cis-9-hexadecadienoyl-CoA in the peroxisome. acyl-CoA oxidase (palmitoleoyl-CoA) (EC 1.3.3.6), encoded by POX1 [G0VF68_NAUCC].
- AMP + diphosphate + palmitoleoyl-CoA(4-) → ATP + CoA + palmitoleate in the peroxisome. fatty-acid--CoA ligase (hexadecenoate), peroxisome (reversible) (EC 6.2.1.3), encoded by FAA2 [G0VFK7_NAUCC].
- ATP + CoA + oleate → AMP + diphosphate + oleoyl-CoA in the peroxisome. fatty-acid--CoA ligase (octadecenoate), peroxisome (EC 6.2.1.3), encoded by FAA2 [G0VFK7_NAUCC].
- oleoyl-CoA + oxygen → hydrogen peroxide + trans-2,cis-9-octadecadienoyl-CoA in the peroxisome. acyl-CoA oxidase (oleoyl-CoA) (EC 1.3.3.6), encoded by POX1 [G0VF68_NAUCC].
- AMP + diphosphate + oleoyl-CoA → ATP + CoA + oleate in the peroxisome. fatty-acid--CoA ligase (octadecenoate), peroxisome (reversible) (EC 6.2.1.3), encoded by FAA2 [G0VFK7_NAUCC].
- ATP + CoA + arachidate → AMP + diphosphate + icosanoyl-CoA in the cell envelope. fatty-acid--CoA ligase (arachidate), cell envelope (EC 6.2.1.3), encoded by FAA3 [YIL009W].
- AMP + diphosphate + icosanoyl-CoA → ATP + CoA + arachidate in the cell envelope. fatty-acid--CoA ligase (arachidate), cell envelope (reversible) (EC 6.2.1.3), encoded by FAA3 [YIL009W].
- ATP + CoA + behenate → AMP + diphosphate + docosanoyl-CoA in the cell envelope. fatty-acid--CoA ligase (behenate), cell envelope (EC 6.2.1.3), encoded by FAA3 [YIL009W].
- AMP + diphosphate + docosanoyl-CoA → ATP + CoA + behenate in the cell envelope. fatty-acid--CoA ligase (behenate), cell envelope (reversible) (EC 6.2.1.3), encoded by FAA3 [YIL009W].
- ATP + CoA + lignoceric acid → AMP + diphosphate + tetracosanoyl-CoA in the cell envelope. fatty-acid--CoA ligase (lignoceric acid), cell envelope (EC 6.2.1.3), encoded by FAA3 [YIL009W].
- AMP + diphosphate + tetracosanoyl-CoA → ATP + CoA + lignoceric acid in the cell envelope. fatty-acid--CoA ligase (lignoceric acid), cell envelope (reversible) (EC 6.2.1.3), encoded by FAA3 [YIL009W].
- ATP + CoA + cerotic acid → AMP + diphosphate + hexacosanoyl-CoA in the cell envelope. fatty-acid--CoA ligase (cerotic acid), cell envelope (EC 6.2.1.3), encoded by FAA3 [YIL009W].
- AMP + diphosphate + hexacosanoyl-CoA → ATP + CoA + cerotic acid in the cell envelope. fatty-acid--CoA ligase (cerotic acid), cell envelope (reversible) (EC 6.2.1.3), encoded by FAA3 [YIL009W].
- (S)-3-hydroxytetradecanoyl-CoA [endoplasmic reticulum membrane] + 1.382e-10 prot_G0V7Q9 [cytoplasm] → H2O [endoplasmic reticulum membrane] + trans-tetradec-2-enoyl-CoA [endoplasmic reticulum membrane]. B-hydroxyacyl-CoA dehydratase (trans-tetradec-2-enoyl-CoA) (No1), encoded by PHS1 [G0V7Q9_NAUCC].
- H2O [endoplasmic reticulum membrane] + trans-tetradec-2-enoyl-CoA [endoplasmic reticulum membrane] + 1.382e-10 prot_G0V7Q9 [cytoplasm] → (S)-3-hydroxytetradecanoyl-CoA [endoplasmic reticulum membrane]. B-hydroxyacyl-CoA dehydratase (trans-tetradec-2-enoyl-CoA) (reversible) (No1), encoded by PHS1 [G0V7Q9_NAUCC].
- (S)-3-hydroxypalmitoyl-CoA [endoplasmic reticulum membrane] + 1.382e-10 prot_G0V7Q9 [cytoplasm] → H2O [endoplasmic reticulum membrane] + trans-hexadec-2-enoyl-CoA [endoplasmic reticulum membrane]. B-hydroxyacyl-CoA dehydratase (trans-hexadec-2-enoyl-CoA) (No1), encoded by PHS1 [G0V7Q9_NAUCC].
- H2O [endoplasmic reticulum membrane] + trans-hexadec-2-enoyl-CoA [endoplasmic reticulum membrane] + 1.382e-10 prot_G0V7Q9 [cytoplasm] → (S)-3-hydroxypalmitoyl-CoA [endoplasmic reticulum membrane]. B-hydroxyacyl-CoA dehydratase (trans-hexadec-2-enoyl-CoA) (reversible) (No1), encoded by PHS1 [G0V7Q9_NAUCC].
- 3-hydroxyoctadecanoyl-CoA [endoplasmic reticulum membrane] + 1.382e-10 prot_G0V7Q9 [cytoplasm] → H2O [endoplasmic reticulum membrane] + trans-octadec-2-enoyl-CoA [endoplasmic reticulum membrane]. B-hydroxyacyl-CoA dehydratase (trans-octadec-2-enoyl-CoA) (No1), encoded by PHS1 [G0V7Q9_NAUCC].
- H2O [endoplasmic reticulum membrane] + trans-octadec-2-enoyl-CoA [endoplasmic reticulum membrane] + 1.382e-10 prot_G0V7Q9 [cytoplasm] → 3-hydroxyoctadecanoyl-CoA [endoplasmic reticulum membrane]. B-hydroxyacyl-CoA dehydratase (trans-octadec-2-enoyl-CoA) (reversible) (No1), encoded by PHS1 [G0V7Q9_NAUCC].
- 3-hydroxyicosanoyl-CoA [endoplasmic reticulum membrane] + 1.382e-10 prot_G0V7Q9 [cytoplasm] → H2O [endoplasmic reticulum membrane] + trans-icos-2-enoyl-CoA [endoplasmic reticulum membrane]. B-hydroxyacyl-CoA dehydratase (trans-icos-2-enoyl-CoA) (No1), encoded by PHS1 [G0V7Q9_NAUCC].
- H2O [endoplasmic reticulum membrane] + trans-icos-2-enoyl-CoA [endoplasmic reticulum membrane] + 1.382e-10 prot_G0V7Q9 [cytoplasm] → 3-hydroxyicosanoyl-CoA [endoplasmic reticulum membrane]. B-hydroxyacyl-CoA dehydratase (trans-icos-2-enoyl-CoA) (reversible) (No1), encoded by PHS1 [G0V7Q9_NAUCC].
- 3-hydroxydocosanoyl-CoA [endoplasmic reticulum membrane] + 1.382e-10 prot_G0V7Q9 [cytoplasm] → H2O [endoplasmic reticulum membrane] + trans-docos-2-enoyl-CoA [endoplasmic reticulum membrane]. B-hydroxyacyl-CoA dehydratase (trans-docos-2-enoyl-CoA) (No1), encoded by PHS1 [G0V7Q9_NAUCC].
- H2O [endoplasmic reticulum membrane] + trans-docos-2-enoyl-CoA [endoplasmic reticulum membrane] + 1.382e-10 prot_G0V7Q9 [cytoplasm] → 3-hydroxydocosanoyl-CoA [endoplasmic reticulum membrane]. B-hydroxyacyl-CoA dehydratase (trans-docos-2-enoyl-CoA) (reversible) (No1), encoded by PHS1 [G0V7Q9_NAUCC].
- 3-hydroxytetracosanoyl-CoA [endoplasmic reticulum membrane] + 1.382e-10 prot_G0V7Q9 [cytoplasm] → H2O [endoplasmic reticulum membrane] + trans-tetracos-2-enoyl-CoA [endoplasmic reticulum membrane]. B-hydroxyacyl-CoA dehydratase (trans-tetracos-2-enoyl-CoA) (No1), encoded by PHS1 [G0V7Q9_NAUCC].
- H2O [endoplasmic reticulum membrane] + trans-tetracos-2-enoyl-CoA [endoplasmic reticulum membrane] + 1.382e-10 prot_G0V7Q9 [cytoplasm] → 3-hydroxytetracosanoyl-CoA [endoplasmic reticulum membrane]. B-hydroxyacyl-CoA dehydratase (trans-tetracos-2-enoyl-CoA) (reversible) (No1), encoded by PHS1 [G0V7Q9_NAUCC].
- (S)-3-hydroxyhexacosanoyl-CoA [endoplasmic reticulum membrane] + 1.382e-10 prot_G0V7Q9 [cytoplasm] → H2O [endoplasmic reticulum membrane] + trans-hexacos-2-enoyl-CoA [endoplasmic reticulum membrane]. B-hydroxyacyl-CoA dehydratase (trans-hexacos-2-enoyl-CoA) (No1), encoded by PHS1 [G0V7Q9_NAUCC].
- H2O [endoplasmic reticulum membrane] + trans-hexacos-2-enoyl-CoA [endoplasmic reticulum membrane] + 1.382e-10 prot_G0V7Q9 [cytoplasm] → (S)-3-hydroxyhexacosanoyl-CoA [endoplasmic reticulum membrane]. B-hydroxyacyl-CoA dehydratase (trans-hexacos-2-enoyl-CoA) (reversible) (No1), encoded by PHS1 [G0V7Q9_NAUCC].

Genes: POT1, ERG10, HFA1, BPL1, NCAS0D04380, POX1, FAA2, OAR1, ETR1, TSC13, FAA1, FAA4, FAA3, FAS1, FAS2, ELO2, NCAS0A02340, PHS1, OLE1